Spermidine biosynthesis in Planococcus halocryophilus

Class: Amine and polyamine biosynthesis. Proteins placed by automatic annotation (unreviewed entries).

Sub-pathway: spermidine from putrescine
Step 1 of 1: spermidine synthase (EC 2.5.1.16). Genes: speE (BBI08_09480, A0A1C7DSA5)
  S-adenosyl 3-(methylsulfanyl)propylamine + putrescine = S-methyl-5'-thioadenosine + spermidine + H(+) [RHEA:12721]
